Gluconeogenesis in Nocardia terrae

Class: Carbohydrate biosynthesis. Proteins placed by automatic annotation (unreviewed entries).

Member: phosphoenolpyruvate carboxykinase (GTP) (EC 4.1.1.32). Genes: pckG (GPX89_10755, A0A7K1UTQ4), pckG (GPX89_22910, A0A7K1V0G9)
  oxaloacetate + GTP = phosphoenolpyruvate + GDP + CO2 [RHEA:10388]
Member: fructose-bisphosphatase (EC 3.1.3.11). Genes: glpX (GPX89_31785, A0A7K1V5D2)
  beta-D-fructose 1,6-bisphosphate + H2O = beta-D-fructose 6-phosphate + phosphate [RHEA:11064]
Member: pyruvate, water dikinase (EC 2.7.9.2). Genes: ppsA (GPX89_13740, A0A7K1UVK2)
  pyruvate + ATP + H2O = phosphoenolpyruvate + AMP + phosphate + 2 H(+) [RHEA:11364]
Member: glucose-6-phosphate isomerase (EC 5.3.1.9). Genes: pgi (GPX89_37510, A0A7K1V8W0)
  alpha-D-glucose 6-phosphate = beta-D-fructose 6-phosphate [RHEA:11816]
Member: triose-phosphate isomerase (EC 5.3.1.1). Genes: tpiA (GPX89_11865, A0A7K1UUU5)
  D-glyceraldehyde 3-phosphate = dihydroxyacetone phosphate [RHEA:18585]
Member: pyruvate carboxylase (EC 6.4.1.1). Genes: GPX89_04550 (A0A7K1UQ95)
  hydrogencarbonate + pyruvate + ATP = oxaloacetate + ADP + phosphate + H(+) [RHEA:20844]
